Biotin biosynthesis in Candidatus Kuenenia stuttgartiensis

Genome GCF_900232105.1 (Planctomycetota); 6 of 8 orthologous groups present.

- UbiE, Ubiquinone/menaquinone biosynthesis C-methylase UbiE/MenG (COG2226): KSMBR1_RS00365 (WP_099323548.1, 208 aa), KSMBR1_RS01955 (WP_099323819.1, 333 aa), KSMBR1_RS02290 (WP_099323879.1, 290 aa), KSMBR1_RS02295 (WP_197705309.1, 280 aa), KSMBR1_RS02635 (WP_157820335.1, 252 aa), KSMBR1_RS03895 (WP_157820372.1, 328 aa), KSMBR1_RS04445 (WP_157820385.1, 230 aa), KSMBR1_RS04480 (WP_099324253.1, 126 aa), KSMBR1_RS04500 (WP_099324257.1, 239 aa), KSMBR1_RS11015 (WP_099325379.1, 269 aa), KSMBR1_RS11665 (WP_099325492.1, 254 aa), KSMBR1_RS11865 (WP_099325520.1, 256 aa), KSMBR1_RS13320 (WP_099325771.1, 272 aa), KSMBR1_RS13365 (WP_099325780.1, 205 aa), KSMBR1_RS16470 (WP_099326296.1, 241 aa), KSMBR1_RS16940 (WP_099326380.1, 227 aa), KSMBR1_RS17720 (WP_099326517.1, 242 aa), KSMBR1_RS22055 (WP_197705200.1, 592 aa)
- BioF, 7-keto-8-aminopelargonate synthetase (COG0156; EC 2.3.1.47): KSMBR1_RS07145 (WP_099324697.1, 392 aa), KSMBR1_RS16985 (WP_099326389.1, 391 aa)
  6-carboxyhexanoyl-[ACP] + L-alanine + H(+) = (8S)-8-amino-7-oxononanoate + holo-[ACP] + CO2
- BioA, Adenosylmethionine-8-amino-7-oxononanoate aminotransferase (COG0161; EC 2.6.1.62): KSMBR1_RS01930 (WP_099323815.1, 454 aa)
  (8S)-8-amino-7-oxononanoate + S-adenosyl-L-methionine = S-adenosyl-4-methylsulfanyl-2-oxobutanoate + (7R,8S)-7,8-diammoniononanoate
- BioD, Dethiobiotin synthetase (COG0132; EC 6.3.3.3): KSMBR1_RS01935 (WP_230405672.1, 237 aa), KSMBR1_RS04760 (WP_099324296.1, 182 aa)
  (7R,8S)-7,8-diammoniononanoate + CO2 + ATP = (4R,5S)-dethiobiotin + ADP + phosphate + 3 H(+)
- BioB, Biotin synthase (COG0502; EC 2.8.1.6): KSMBR1_RS10035 (WP_164994332.1, 427 aa), KSMBR1_RS16990 (WP_099326390.1, 333 aa)
  (4R,5S)-dethiobiotin + (sulfur carrier)-SH + 2 reduced [2Fe-2S]-[ferredoxin] + 2 S-adenosyl-L-methionine = (sulfur carrier)-H + biotin + 2 5'-deoxyadenosine + 2 L-methionine + 2 oxidized [2Fe-2S]-[ferredoxin]
- BirA2, Biotin-protein ligase (COG0340; EC 6.3.4.15): KSMBR1_RS08975 (WP_099325016.1, 247 aa), KSMBR1_RS09680 (WP_099325147.1, 268 aa)
  biotin + L-lysyl-[protein] + ATP = N(6)-biotinyl-L-lysyl-[protein] + AMP + diphosphate + H(+)
Not found in this genome: CypX (COG2124), BioW (COG1424)
